# Glycerophospholipid metabolism - Flavobacterium nackdongense
KEGG pathway fnk00564
Organism: Flavobacterium nackdongense (Prokaryotes > Bacteria > Bacteroidota > Flavobacterium)
The steps and any description are KEGG's general ones. This genome's genes are matched to them by orthology.
Class: Metabolism > Lipid metabolism

## Phosphatidylethanolamine (PE) biosynthesis, PA => PS => PE (module M00093, complete in this genome)
1) Phosphatidate => CDP-diacylglycerol. CTP + Phosphatidate <=> Diphosphate + CDP-diacylglycerol (R01799, EC 2.7.7.41). Catalysed by phosphatidate cytidylyltransferase: E1750_15505.
2) CDP-diacylglycerol => Phosphatidylserine. CDP-diacylglycerol + L-Serine <=> CMP + Phosphatidylserine (R01800, EC 2.7.8.8). Catalysed by CDP-diacylglycerol---serine O-phosphatidyltransferase: E1750_06045.
3) Phosphatidylserine => Phosphatidylethanolamine. Phosphatidylserine <=> Phosphatidylethanolamine + CO2 (R02055, EC 4.1.1.65). Catalysed by phosphatidylserine decarboxylase: E1750_15500.

## Further reactions
  1,2-Diacyl-sn-glycerol => Phosphatidate. ATP + 1,2-Diacyl-sn-glycerol <=> ADP + Phosphatidate (R02240, EC 2.7.1.107). Catalysed by diacylglycerol kinase (ATP): E1750_00175.
  sn-Glycero-3-phosphocholine => sn-Glycerol 3-phosphate + Choline. sn-Glycero-3-phosphocholine + H2O <=> Choline + sn-Glycerol 3-phosphate (R01030, EC 3.1.4.46). Catalysed by glycerophosphoryl diester phosphodiesterase: E1750_07135, E1750_08975.
  sn-Glycerol 3-phosphate <=> Glycerone phosphate. sn-Glycerol 3-phosphate + NAD+ <=> Glycerone phosphate + NADH + H+ (R00842, EC 1.1.1.94). Catalysed by glycerol-3-phosphate dehydrogenase (NAD(P)+): E1750_11745.
  1-Acyl-sn-glycerol 3-phosphate => Phosphatidate. Phosphatidate + CoA <=> 1-Acyl-sn-glycerol 3-phosphate + Acyl-CoA (R02241, EC 2.3.1.51). Catalysed by 1-acyl-sn-glycerol-3-phosphate acyltransferase: E1750_10480, E1750_10485, E1750_10620.
  sn-Glycerol 3-phosphate <=> Glycerone phosphate. sn-Glycerol 3-phosphate + NADP+ <=> Glycerone phosphate + NADPH + H+ (R00844, EC 1.1.1.94). Catalysed by glycerol-3-phosphate dehydrogenase (NAD(P)+): E1750_11745.
  sn-Glycerol 3-phosphate <=> Glycerone phosphate. sn-Glycerol 3-phosphate + FAD <=> Glycerone phosphate + FADH2 (R00848, EC 1.1.5.3). Catalysed by glycerol-3-phosphate dehydrogenase subunit C: E1750_04400.
  sn-Glycerol 3-phosphate => CDP-glycerol. CTP + sn-Glycerol 3-phosphate <=> Diphosphate + CDP-glycerol (R00856, EC 2.7.7.39). Catalysed by glycerol-3-phosphate cytidylyltransferase: E1750_12650.
  sn-Glycero-3-phosphoethanolamine => Ethanolamine + sn-Glycerol 3-phosphate. sn-Glycero-3-phosphoethanolamine + H2O <=> Ethanolamine + sn-Glycerol 3-phosphate (R01470, EC 3.1.4.46). Catalysed by glycerophosphoryl diester phosphodiesterase: E1750_07135, E1750_08975.
  CDP-diacylglycerol => Phosphatidylglycerophosphate. CDP-diacylglycerol + sn-Glycerol 3-phosphate <=> CMP + Phosphatidylglycerophosphate (R01801, EC 2.7.8.5). Catalysed by CDP-diacylglycerol---glycerol-3-phosphate 3-phosphatidyltransferase: E1750_13365.
  Phosphatidylglycerol => Cardiolipin. 2 Phosphatidylglycerol <=> Cardiolipin + Glycerol (R07390, EC 2.7.8.-). Catalysed by cardiolipin synthase A/B: E1750_05035.

## Modules complete in this genome
  Phosphatidylethanolamine (PE) biosynthesis, PA => PS => PE (M00093)
